Lacto-N-neotetraose biosynthesis in Chitinilyticum piscinae

Class: Glycan metabolism. Proteins placed by automatic annotation (unreviewed entries).

Other members. Genes: INR99_09310 (A0A8J7FHV5)
